ADP-L-glycero-beta-D-manno-heptose biosynthesis in Thorsellia anophelis DSM 18579

Class: Nucleotide-sugar biosynthesis. Proteins placed by automatic annotation (unreviewed entries).

Sub-pathway: ADP-L-glycero-beta-D-manno-heptose from D-glycero-beta-D-manno-heptose 7-phosphate
Step 3 of 4: D-glycero-beta-D-manno-heptose 1-phosphate adenylyltransferase (EC 2.7.7.70); D-glycero-beta-D-manno-heptose-7-phosphate kinase (EC 2.7.1.167). Genes: hldE (SAMN02583745_00015, A0A1H9Y2V7)
  D-glycero-beta-D-manno-heptose 1-phosphate + ATP + H(+) = ADP-D-glycero-beta-D-manno-heptose + diphosphate [RHEA:27465]
  D-glycero-beta-D-manno-heptose 7-phosphate + ATP = D-glycero-beta-D-manno-heptose 1,7-bisphosphate + ADP + H(+) [RHEA:27473]
Step 4 of 4: ADP-glyceromanno-heptose 6-epimerase (EC 5.1.3.20). Genes: hldD (SAMN02583745_02223, A0A1I0E4G0)
  ADP-D-glycero-beta-D-manno-heptose = ADP-L-glycero-beta-D-manno-heptose [RHEA:17577]
